Pathway: Pentose and glucuronate interconversions - Salinimicrobium sp. 3283s
KEGG pathway sazs00040
Organism: Salinimicrobium sp. 3283s (Prokaryotes > Bacteria > Bacteroidota > Salinimicrobium)
Genes are placed on KEGG's reference pathway by orthology. The organism may not use every step.
Only part of this genome's gene assignments is listed here.
Class: Metabolism > Carbohydrate metabolism

[Reactions]
- D-Xylulose <=> D-Xylulose 5-phosphate. ATP + D-Xylulose <=> ADP + D-Xylulose 5-phosphate (R01639, EC 2.7.1.17). Catalysed by xylulokinase: VS868_03470.
- D-Glucuronate <=> D-Fructuronate (R01482, EC 5.3.1.12). Catalysed by glucuronate isomerase: uxaC (VS868_02225), uxaC (VS868_03450).
- D-Galacturonate <=> D-Tagaturonate (R01983, EC 5.3.1.12). Catalysed by glucuronate isomerase: uxaC.
- D-Xylose <=> D-Xylulose (R01432, EC 5.3.1.5). Catalysed by xylose isomerase: xylA (VS868_03475).
- D-Ribulose 5-phosphate <=> D-Xylulose 5-phosphate (R01529, EC 5.1.3.1). Catalysed by ribulose-phosphate 3-epimerase: rpe (VS868_02550), rpe (VS868_06315).
- D-Ribulose <=> D-Ribulose 5-phosphate. ATP + D-Ribulose <=> ADP + D-Ribulose 5-phosphate (R01526, EC 2.7.1.16). Catalysed by L-ribulokinase: VS868_11135.
- L-Arabinose <=> L-Ribulose (R01761, EC 5.3.1.4). Catalysed by L-arabinose isomerase: araA (VS868_11145).
- L-Ribulose <=> L-Ribulose 5-phosphate. ATP + L-Ribulose <=> ADP + L-Ribulose 5-phosphate (R02439, EC 2.7.1.16). Catalysed by L-ribulokinase: VS868_11135.
